AGORA2 Brachyspira aalborgi PC3053II, a genome-scale metabolic model of Brachyspira aalborgi PC3053II: subsystems with one or two reactions

Beta-alanine metabolism
1. Aspartate 1-Decarboxylase (ASP1DC), EC 4.1.1.11, 4.1.1.15
   L-aspartate + H+ => beta-alanine + CO2  (cytosol)
   Genes: Brachyspira_aalborgi_PC3053II__.RAST.CDS.2481

Biotin metabolism
1. biotin-carboxyl-carrier-protein:carbon-dioxide ligase (ADP-forming) (BTNCLi)
   Holocarboxylase (biotin covalent bound to Lys residue of apoC) + ATP + Bicarbonate => ADP + Carboxybiotin-carboxyl-carrier protein + H+ + phosphate  (cytosol)
   Genes: unknown genes and Brachyspira_aalborgi_PC3053II__.RAST.CDS.2465

Benzoate degradation
1. 4-carboxymuconolactone decarboxylase (CMLDC), EC 4.1.1.44
   2-Carboxy-2,5-dihydro-5-oxofuran-2-acetate + H+ => 5-Oxo-4,5-dihydrofuran-2-acetate + CO2  (cytosol)
   Genes: Brachyspira_aalborgi_PC3053II__.RAST.CDS.2102

Nucleotide sugar metabolism
1. Glucose-1-Phosphate Thymidylyltransferase (G1PTT), EC 2.7.7.24
   dTTP + D-Glucose 1-phosphate + H+ => dTDP-glucose(2-) + Diphosphate  (cytosol)
   Genes: Brachyspira_aalborgi_PC3053II__.RAST.CDS.602
2. DTDPglucose 4, 6-Dehydratase (TDPGDH), EC 4.2.1.46
   dTDP-glucose(2-) => dTDP-4-dehydro-6-deoxy-alpha-D-glucose(2-) + H2O  (cytosol)
   Genes: Brachyspira_aalborgi_PC3053II__.RAST.CDS.2412 or Brachyspira_aalborgi_PC3053II__.RAST.CDS.2405 or Brachyspira_aalborgi_PC3053II__.RAST.CDS.2404 or Brachyspira_aalborgi_PC3053II__.RAST.CDS.2411

tRNA Charging
1. Glutamyl-tRNA synthetase (GLUTRS), EC 6.1.1.17
   ATP + L-glutamate + tRNA (Glu) => AMP + L-Glutamyl-tRNA(Glu) + Diphosphate  (cytosol)
   Genes: Brachyspira_aalborgi_PC3053II__.RAST.CDS.2304

Miscellaneous
1. Carboxylic Acid Dissociation (H2CO3D), EC 4.2.1.1
   CO2 + H2O <=> H+ + Bicarbonate  (cytosol)

Biosynthesis of siderophore group nonribosomal peptides
1. isochorismatase (ICHORT), EC 3.3.2.1
   H2O + Isochorismate => 2,3-Dihydro-2,3-dihydroxybenzoate + Pyruvate  (cytosol)
   Genes: Brachyspira_aalborgi_PC3053II__.RAST.CDS.906

Glyoxylate and dicarboxylate metabolism
1. lacaldehyde reductase (S-propane-1,2-diol forming) (LCARS), EC 1.1.1.77
   H+ + (S)-lactaldehyde + NADH <=> (S)-propane-1,2-diol + NAD+  (cytosol)
   Genes: Brachyspira_aalborgi_PC3053II__.RAST.CDS.462
2. Phosphoglycolate Phosphatase (PGLYCP), EC 3.1.3.18
   2-phosphonatoglycolate(3-) + H2O => glycolate + phosphate  (cytosol)
   Genes: Brachyspira_aalborgi_PC3053II__.RAST.CDS.2425 or Brachyspira_aalborgi_PC3053II__.RAST.CDS.2203 or Brachyspira_aalborgi_PC3053II__.RAST.CDS.2495

Selenoamino acid metabolism
1. Selenophosphate Synthase (SELNPS), EC 2.7.9.3
   ATP + H2O + Selenide => AMP + phosphate + Selenophosphate  (cytosol)
   Genes: Brachyspira_aalborgi_PC3053II__.RAST.CDS.2235

ROS detoxification
1. Superoxide Dismutase (SPODM), EC 1.15.1.1
   2 H+ + 2 superoxide => Hydrogen peroxide + O2  (cytosol)
   Genes: Brachyspira_aalborgi_PC3053II__.RAST.CDS.764 or Brachyspira_aalborgi_PC3053II__.RAST.CDS.288
2. hydrogen peroxide reductase (thioredoxin) (THIORDXi), EC 1.11.1.7
   Hydrogen peroxide + Reduced thioredoxin => 2 H2O + Oxidized thioredoxin  (cytosol)
   Genes: Brachyspira_aalborgi_PC3053II__.RAST.CDS.1220

Sulfur metabolism
1. Thioredoxin reductase (EC 1.8.1.9) (TRDRr)
   H+ + NADPH + Oxidized thioredoxin <=> NADP+ + Reduced thioredoxin  (cytosol)
   Genes: Brachyspira_aalborgi_PC3053II__.RAST.CDS.176 or Brachyspira_aalborgi_PC3053II__.RAST.CDS.1507